Organism: Musa acuminata
Source: MapMan bin assignment (PLAZA 5.0)

HD1 deacetylase family (31):
Ma01_g14020, Ma02_g08420, Ma01_g06200, Ma09_g00770, Ma03_g12300, Ma02_g08550, Ma07_g27540, Ma02_g21440, Ma08_g04140, Ma06_g36700, Ma08_g20720, Ma03_g16280, Ma04_g03390, Ma05_g06080, Ma10_g28040, Ma06_g18700, Ma11_g20330, Ma02_g13530, Ma11_g12100, Ma08_g32240, Ma01_g07960, Ma06_g34660, Ma09_g04340, Ma02_g11400, Ma05_g21930,
Ma06_g20820, Ma08_g12840, Ma04_g14070, Ma11_g17910, Ma00_g01480, Ma08_g31530

HD2 deacetylase (4):
Ma03_g24000, Ma08_g01340, Ma08_g07440, Ma10_g04640

SIRTUIN deacetylase (2):
Ma06_g27680, Ma08_g25250

MapMan bin: Chromatin organisation > post-translational histone modification > histone deacetylation
Identifier: 12.3.2
Parent bin: Chromatin organisation > post-translational histone modification
Child terms with annotated genes: Chromatin organisation > post-translational histone modification > histone deacetylation > HD1 histone deacetylase family (31); Chromatin organisation > post-translational histone modification > histone deacetylation > HD2 histone deacetylase (4); Chromatin organisation > post-translational histone modification > histone deacetylation > SIRTUIN histone deacetylase (2)
